Organism: Neomesorhizobium albiziae. Proteins placed by automatic annotation (unreviewed entries).

Sub-pathway: sirohydrochlorin from precorrin-2
Step 1 of 1: precorrin-2 dehydrogenase (EC 1.3.1.76). Genes: SAMN04488498_110159 (A0A1I4BJZ5)
  precorrin-2 + NAD(+) = sirohydrochlorin + NADH + 2 H(+) [RHEA:15613]

Not placed at a step:
Other members. Genes: SAMN04488498_10264 (A0A1I3WA61)

Pathway: siroheme biosynthesis (porphyrin-containing compound metabolism) in Neomesorhizobium albiziae.
